L-phenylalanine degradation in Scleropages formosus

Class: Amino-acid degradation. Proteins placed by automatic annotation (unreviewed entries).

Sub-pathway: acetoacetate and fumarate from L-phenylalanine
Step 1 of 6: phenylalanine 4-monooxygenase (EC 1.14.16.1). Genes: pah (A0A8C9TGL5)
  (6R)-L-erythro-5,6,7,8-tetrahydrobiopterin + L-phenylalanine + O2 = (4aS,6R)-4a-hydroxy-L-erythro-5,6,7,8-tetrahydrobiopterin + L-tyrosine [RHEA:20273]
Step 2 of 6: tyrosine transaminase (EC 2.6.1.5); aromatic-amino-acid transaminase (EC 2.6.1.57). Genes: tat (A0A8C9SMS9)
  L-tyrosine + 2-oxoglutarate = 3-(4-hydroxyphenyl)pyruvate + L-glutamate [RHEA:15093]
Step 4 of 6: homogentisate 1,2-dioxygenase (EC 1.13.11.5). Genes: hgd (A0A8C9S8A5)
  homogentisate + O2 = 4-maleylacetoacetate + H(+) [RHEA:15449]
Step 5 of 6: maleylacetoacetate isomerase (EC 5.2.1.2); glutathione transferase (EC 2.5.1.18). Genes: gstz1 (A0A8C9S7I4)
  4-maleylacetoacetate = 4-fumarylacetoacetate [RHEA:14817]
  RX + glutathione = an S-substituted glutathione + a halide anion + H(+) [RHEA:16437]
Step 6 of 6: fumarylacetoacetase (EC 3.7.1.2). Genes: fah (A0A8C9S057)
  4-fumarylacetoacetate + H2O = acetoacetate + fumarate + H(+) [RHEA:10244]
